Dbi
Organism: Mus musculus (translated from human by orthology)
Modification: phosphorylation
Evidence: text mining, prediction, high-throughput screens or automatic expansion of pathway diagrams; not curated as such by hand; the effect may be indirect
Protein name: Acyl-CoA-binding protein

Proteins and sites reported downstream:
1. Aqp2: Ser256 [REACH; PMID 26903868]; Ser269 [REACH; PMID 26903868]
2. H2ax: Ser140 [REACH; PMID 21501031, 25590866, 25849309, 28870132]